Organism: Microbacterium caowuchunii. Proteins placed by automatic annotation (unreviewed entries).

Member: glycine hydroxymethyltransferase (EC 2.1.2.1). Genes: glyA (F6B40_02685, A0A5N0TJU6)
  (6R)-5,10-methylene-5,6,7,8-tetrahydrofolate + glycine + H2O = (6S)-5,6,7,8-tetrahydrofolate + L-serine [RHEA:15481]
Member: methylenetetrahydrofolate reductase (NADH) (EC 1.5.1.54); methylenetetrahydrofolate reductase [NAD(P)H] (EC 1.5.1.20). Genes: F6B40_10385 (A0A5N0TCD9)
  (6S)-5-methyl-5,6,7,8-tetrahydrofolate + NAD(+) = (6R)-5,10-methylene-5,6,7,8-tetrahydrofolate + NADH + H(+) [RHEA:19821]
Member: methylenetetrahydrofolate dehydrogenase (NADP(+)) (EC 1.5.1.5); methenyltetrahydrofolate cyclohydrolase (EC 3.5.4.9). Genes: folD (F6B40_02680, A0A5N0TM90)
  (6R)-5,10-methylene-5,6,7,8-tetrahydrofolate + NADP(+) = (6R)-5,10-methenyltetrahydrofolate + NADPH [RHEA:22812]
  (6R)-5,10-methenyltetrahydrofolate + H2O = (6R)-10-formyltetrahydrofolate + H(+) [RHEA:23700]

Pathway: tetrahydrofolate interconversion (one-carbon metabolism) in Microbacterium caowuchunii.
